Carbohydrate-active enzymes of one genome, by CAZy family (locus or protein name [GenBank protein]).
Glycoside Hydrolases (GH) in 34 proteins; GlycosylTransferases (GT) in 26 proteins; Carbohydrate Esterases (CE) in 3 proteins; Auxiliary Activitys (AA) in 2 proteins; Carbohydrate-Binding Modules (CBM) in 6 proteins

GH1
  LFMS200408A_03080 (Cela_1) [BDX24231.1]
  LFMS200408A_08630 (fragment) [BDX24786.1]
  LFMS200408A_10440 (Ypca_1) (fragment) [BDX24967.1]
  LFMS200408A_16350 (BglA) [BDX25558.1]
  LFMS200408A_08310 (fragment) [BDX24754.1]
  LFMS200408A_03090 (BglS) [BDX24232.1]
  LFMS200408A_08300 (fragment) [BDX24753.1]
  LFMS200408A_17220 (Ypca_2) [BDX25645.1]
  LFMS200408A_16340 (BglH) [BDX25557.1]
GH13
  LFMS200408A_12420 [BDX25165.1]
  LFMS200408A_05070 (AgL) [BDX24430.1]
  LFMS200408A_11610 (TreA) [BDX25084.1]
GH18
  LFMS200408A_10450 [BDX24968.1]
GH18+CBM5
  LFMS200408A_09600 (ChiA) [BDX24883.1]
GH20
  LFMS200408A_14800 [BDX25403.1]
  LFMS200408A_14490 (fragment) [BDX25372.1]
  LFMS200408A_14500 (fragment) [BDX25373.1]
GH23
  LFMS200408A_15080 (YfjB) [BDX25431.1]
GH25
  LFMS200408A_07140 (YlfD) [BDX24637.1]
  LFMS200408A_01460 [BDX24069.1]
GH38
  LFMS200408A_08280 (Mngb_1) [BDX24751.1]
  LFMS200408A_10470 (Mngb_2) [BDX24970.1]
GH65
  LFMS200408A_05080 (MapA) [BDX24431.1]
GH73
  LFMS200408A_07160 (AcmC) [BDX24639.1]
  LFMS200408A_16320 [BDX25555.1]
GH73+CBM50+CBM50
  LFMS200408A_03400 (AcmD) [BDX24263.1]
GH125
  LFMS200408A_10460 [BDX24969.1]
GH170
  LFMS200408A_05630 (YleB) [BDX24486.1]
  LFMS200408A_10940 (YbhE) [BDX25017.1]
GHnc
  LFMS200408A_08920 (YrbB) (fragment) [BDX24815.1]
  LFMS200408A_11550 (fragment) [BDX25078.1]
GT2
  LFMS200408A_01350 [BDX24058.1]
  LFMS200408A_10770 (Ica3) [BDX25000.1]
  LFMS200408A_19180 (YkcG) [BDX25841.1]
  LFMS200408A_01270 (RgpB) [BDX24050.1]
  LFMS200408A_15890 [BDX25512.1]
  LFMS200408A_01410 (YcbH) [BDX24064.1]
  LFMS200408A_01420 (YcbI) [BDX24065.1]
  LFMS200408A_07760 (YijG) [BDX24699.1]
  LFMS200408A_15420 [BDX25465.1]
  LFMS200408A_05290 (YbaI) [BDX24452.1]
GT2+GT4
  LFMS200408A_01320 (RgpF) [BDX24055.1]
GT4
  LFMS200408A_01390 (YcbF) [BDX24062.1]
  LFMS200408A_18610 (YwaF) [BDX25784.1]
  LFMS200408A_01330 [BDX24056.1]
  LFMS200408A_18620 (YwaG) [BDX25785.1]
  LFMS200408A_01260 (RgpA) [BDX24049.1]
GT5
  LFMS200408A_14200 (GlgA) [BDX25343.1]
GT28
  LFMS200408A_04440 (MurG) [BDX24367.1]
GT35
  LFMS200408A_14190 (GlgP) [BDX25342.1]
GT51
  LFMS200408A_03420 (PonA) [BDX24265.1]
  LFMS200408A_02740 (Pbp1B) [BDX24197.1]
  LFMS200408A_01570 (Pbp2A) [BDX24080.1]
  LFMS200408A_03130 [BDX24236.1]
GT119
  LFMS200408A_06290 (RodA) [BDX24552.1]
GTnc
  LFMS200408A_01340 [BDX24057.1]
CE4
  LFMS200408A_14840 (PdaC) [BDX25407.1]
CE9
  LFMS200408A_06650 (Naga_1) [BDX24588.1]
  LFMS200408A_14420 (Naga_2) [BDX25365.1]
AA10
  LFMS200408A_09580 (fragment) [BDX24881.1]
  LFMS200408A_09590 (fragment) [BDX24882.1]
CBM34+GH13
  LFMS200408A_14180 (ApU) [BDX25341.1]
  LFMS200408A_05060 (DexC) [BDX24429.1]
CBM48+GH13
  LFMS200408A_18660 (GlgB) [BDX25789.1]
CBM50
  LFMS200408A_12260 (TagH) [BDX25149.1]

This is Lactococcus formosensis MS200408A.